# Protein biosynthesis > organelle machinery > plastidial ribosome biogenesis > large ribosomal subunit proteome > component uL6c

Organism: Chenopodium quinoa
Source: MapMan bin assignment (MapMan store resource 546)

Genes assigned to this bin (2):
- aur62025126-ra
- aur62037130-ra

Identifier: 17.6.2.2.6
Parent bin: Protein biosynthesis > organelle machinery > plastidial ribosome biogenesis > large ribosomal subunit proteome
